Alanine, aspartate and glutamate metabolism - Fervidicoccus fontis
KEGG pathway ffo00250
Organism: Fervidicoccus fontis (Prokaryotes > Archaea > Thermoproteota > Fervidicoccus)
Genes are placed on KEGG's reference pathway by orthology. The organism may not use every step.
Class: Metabolism > Amino acid metabolism

Reactions
- 4-Aminobutanoate <=> Succinate semialdehyde. 4-Aminobutanoate + 2-Oxoglutarate <=> Succinate semialdehyde + L-Glutamate (R01648, EC 2.6.1.19). Catalysed by 4-aminobutyrate aminotransferase: FFONT_0878, FFONT_0901; 4-aminobutyrate aminotransferase / (S)-3-amino-2-methylpropionate transaminase / 5-aminovalerate transaminase: FFONT_0177, FFONT_1107.
- L-Glutamate <=> Ammonia + 2-Oxoglutarate. L-Glutamate + NAD+ + H2O <=> 2-Oxoglutarate + Ammonia + NADH + H+ (R00243, EC 1.4.1.3). Catalysed by glutamate dehydrogenase (NAD(P)+): FFONT_0727.
- L-Glutamate <=> Ammonia + 2-Oxoglutarate. L-Glutamate + NADP+ + H2O <=> 2-Oxoglutarate + Ammonia + NADPH + H+ (R00248, EC 1.4.1.13, 1.4.1.3). Catalysed by glutamate dehydrogenase (NAD(P)+): FFONT_0727; glutamate synthase (NADPH) small chain: FFONT_0111.
- L-Glutamine + 2-Oxoglutarate => L-Glutamate. 2 L-Glutamate + NADP+ <=> L-Glutamine + 2-Oxoglutarate + NADPH + H+ (R00114, EC 1.4.1.13). Catalysed by glutamate synthase (NADPH) small chain: FFONT_0111.
- L-Glutamate => L-Glutamine. ATP + L-Glutamate + Ammonia <=> ADP + Orthophosphate + L-Glutamine (R00253, EC 6.3.1.2). Catalysed by glutamine synthetase: FFONT_1228.
- L-Glutamine => Ammonia + L-Glutamate. L-Glutamine + H2O <=> L-Glutamate + Ammonia (R00256, EC 3.5.1.2). Catalysed by phosphoribosylformylglycinamidine synthase subunit PurQ / glutaminase: FFONT_0562.
- L-Glutamine => D-Glucosamine 6-phosphate. L-Glutamine + D-Fructose 6-phosphate <=> L-Glutamate + D-Glucosamine 6-phosphate (R00768, EC 2.6.1.16). Catalysed by glutamine---fructose-6-phosphate transaminase (isomerizing): FFONT_1038.
- L-Glutamine => 5-Phosphoribosylamine. 5-Phosphoribosylamine + Diphosphate + L-Glutamate <=> L-Glutamine + 5-Phospho-alpha-D-ribose 1-diphosphate + H2O (R01072, EC 2.4.2.14). Catalysed by amidophosphoribosyltransferase: FFONT_0557, FFONT_0564.
- L-Aspartate <=> Oxaloacetate. L-Aspartate + 2-Oxoglutarate <=> Oxaloacetate + L-Glutamate (R00355, EC 2.6.1.1). Catalysed by aspartate aminotransferase: FFONT_0887.
- L-Asparagine => L-Aspartate. L-Asparagine + H2O <=> L-Aspartate + Ammonia (R00485, EC 3.5.1.1). Catalysed by L-asparaginase / beta-aspartyl-peptidase: FFONT_1266.
- L-Aspartate <=> L-Asparagine. ATP + L-Aspartate + L-Glutamine + H2O <=> AMP + Diphosphate + L-Asparagine + L-Glutamate (R00578, EC 6.3.5.4). Catalysed by asparagine synthase (glutamine-hydrolysing): FFONT_0042, FFONT_0833.
- L-Aspartate => N6-(1,2-Dicarboxyethyl)-AMP. GTP + IMP + L-Aspartate <=> GDP + Orthophosphate + N6-(1,2-Dicarboxyethyl)-AMP (R01135, EC 6.3.4.4). Catalysed by adenylosuccinate synthase: FFONT_0554.
- N6-(1,2-Dicarboxyethyl)-AMP => Fumarate. N6-(1,2-Dicarboxyethyl)-AMP <=> Fumarate + AMP (R01083, EC 4.3.2.2). Catalysed by adenylosuccinate lyase: FFONT_0567.
- L-Aspartate => N-Carbamoyl-L-aspartate. Carbamoyl phosphate + L-Aspartate <=> Orthophosphate + N-Carbamoyl-L-aspartate (R01397, EC 2.1.3.2). Catalysed by aspartate carbamoyltransferase catalytic subunit: FFONT_0283; aspartate carbamoyltransferase regulatory subunit: FFONT_0282.

Compounds on the reference map, across all species
Ammonia; Pyruvate; L-Glutamate; 2-Oxoglutarate; Oxaloacetate; L-Alanine; Succinate; L-Aspartate; L-Glutamine; Fumarate; L-Asparagine; Citrate; Carbamoyl phosphate; Succinate semialdehyde; 4-Aminobutanoate; D-Glucosamine 6-phosphate; D-Aspartate; N-Carbamoyl-L-aspartate; 2-Oxoglutaramate; N-Acetyl-L-aspartate; 2-Oxosuccinamate; 5-Phosphoribosylamine; N-(L-Arginino)succinate; N6-(1,2-Dicarboxyethyl)-AMP; (S)-1-Pyrroline-5-carboxylate; N-Acetylaspartylglutamate; beta-Citryl-L-glutamate; N-Acetylaspartylglutamylglutamate

Related pathways
- Glycolysis / Gluconeogenesis; Citrate cycle (TCA cycle); Arginine biosynthesis; Purine metabolism; Pyrimidine metabolism; Glycine, serine and threonine metabolism; Lysine biosynthesis; Arginine and proline metabolism; beta-Alanine metabolism; Cyanoamino acid metabolism; D-Amino acid metabolism; Glutathione metabolism; Amino sugar and nucleotide sugar metabolism; Pyruvate metabolism; Glyoxylate and dicarboxylate metabolism; Butanoate metabolism; Nicotinate and nicotinamide metabolism; Pantothenate and CoA biosynthesis; Porphyrin metabolism; Nitrogen metabolism
